Organism: Aquabacter spiritensis. Proteins placed by automatic annotation (unreviewed entries).

Sub-pathway: menaquinol from 1,4-dihydroxy-2-naphthoate
Step 2 of 2: demethylmenaquinone methyltransferase (EC 2.1.1.163); 2-methoxy-6-polyprenyl-1,4-benzoquinol methylase (EC 2.1.1.201). Genes: ubiE (EDC64_101295, A0A4R3M4K5)
  a 2-demethylmenaquinol + S-adenosyl-L-methionine = a menaquinol + S-adenosyl-L-homocysteine + H(+) [RHEA:42640]
  a 2-methoxy-6-(all-trans-polyprenyl)benzene-1,4-diol + S-adenosyl-L-methionine = a 5-methoxy-2-methyl-3-(all-trans-polyprenyl)benzene-1,4-diol + S-adenosyl-L-homocysteine + H(+) [RHEA:28286]

Pathway: menaquinone biosynthesis (quinol/quinone metabolism) in Aquabacter spiritensis.
